Organism: Hymenobacter crusticola. Proteins placed by automatic annotation (unreviewed entries).

Sub-pathway: L-valine from pyruvate
Step 1 of 4: acetolactate synthase (EC 2.2.1.6). Genes: BXP70_20035 (A0A243W938), BXP70_20030 (A0A243W954)
  2 pyruvate + H(+) = (2S)-2-acetolactate + CO2 [RHEA:25249]
Step 3 of 4: dihydroxy-acid dehydratase (EC 4.2.1.9). Genes: ilvD (BXP70_20040, A0A243WAP2)
  (2R,3R)-2,3-dihydroxy-3-methylpentanoate = (S)-3-methyl-2-oxopentanoate + H2O [RHEA:27694]
  (2R)-2,3-dihydroxy-3-methylbutanoate = 3-methyl-2-oxobutanoate + H2O [RHEA:24809]
Step 4 of 4: branched-chain-amino-acid transaminase (EC 2.6.1.42). Genes: BXP70_05900 (A0A243WJS2)
  L-valine + 2-oxoglutarate = 3-methyl-2-oxobutanoate + L-glutamate [RHEA:24813]
  L-leucine + 2-oxoglutarate = 4-methyl-2-oxopentanoate + L-glutamate [RHEA:18321]
  L-isoleucine + 2-oxoglutarate = (S)-3-methyl-2-oxopentanoate + L-glutamate [RHEA:24801]

Not placed at a step:
Other members. Genes: BXP70_20025 (A0A243W933)

Pathway: L-valine biosynthesis (amino-acid biosynthesis) in Hymenobacter crusticola.
